# Pbr016201.1 targets

Organism: Pyrus bretschneideri
Source: PlantRegMap
Method: promoter motif matches that lie in conserved elements or pass the FunTFBS conservation filter

Targets with a functional binding site (FunTFBS) (6):
Pbr004358.1, Pbr008639.1, Pbr018087.1, Pbr025832.1, Pbr034371.1, Pbr039609.1

Targets with a motif in a conserved element (12):
Pbr019883.1, Pbr006486.1, Pbr042215.1, Pbr038191.1, Pbr036057.1, Pbr018140.1, Pbr012779.1, Pbr006449.1, Pbr008785.1, Pbr001822.1, Pbr031942.1, Pbr021781.1
